Organism: Chlamydomonas incerta. Proteins placed by automatic annotation (unreviewed entries).

Sub-pathway: L-tryptophan from chorismate
Step 4 of 5: indole-3-glycerol-phosphate synthase (EC 4.1.1.48). Genes: HXX76_012443 (A0A835SLJ9), HXX76_002054 (A0A836B047)
  1-(2-carboxyphenylamino)-1-deoxy-D-ribulose 5-phosphate + H(+) = (1S,2R)-1-C-(indol-3-yl)glycerol 3-phosphate + CO2 + H2O [RHEA:23476]
Step 5 of 5: tryptophan synthase (EC 4.2.1.20). Genes: HXX76_004717 (A0A835T5Y0), HXX76_004452 (A0A835T7H9)
  (1S,2R)-1-C-(indol-3-yl)glycerol 3-phosphate + L-serine = D-glyceraldehyde 3-phosphate + L-tryptophan + H2O [RHEA:10532]

Not placed at a step:
Other members. Genes: HXX76_013109 (A0A835SFM9), HXX76_004542 (A0A835TIU0)

Pathway: L-tryptophan biosynthesis (amino-acid biosynthesis) in Chlamydomonas incerta.
